Organism: Streptomyces typhae. Proteins placed by automatic annotation (unreviewed entries).

Sub-pathway: AMP from IMP
Step 1 of 2: adenylosuccinate synthase (EC 6.3.4.4). Genes: purA (GPA10_17725, A0A6L6WYI8)
  IMP + L-aspartate + GTP = N(6)-(1,2-dicarboxyethyl)-AMP + GDP + phosphate + 2 H(+) [RHEA:15753]
Step 2 of 2: adenylosuccinate lyase (EC 4.3.2.2). Genes: GPA10_27160 (A0A6L6X3C3)
  N(6)-(1,2-dicarboxyethyl)-AMP = fumarate + AMP [RHEA:16853]
  (2S)-2-[5-amino-1-(5-phospho-beta-D-ribosyl)imidazole-4-carboxamido]succinate = 5-amino-1-(5-phospho-beta-D-ribosyl)imidazole-4-carboxamide + fumarate [RHEA:23920]

Pathway: AMP biosynthesis via de novo pathway (purine metabolism) in Streptomyces typhae.
